Quorum sensing - Burkholderia metallica
KEGG pathway bmec02024
Organism: Burkholderia metallica (Prokaryotes > Bacteria > Betaproteobacteria > Burkholderia)
Projected from a reference pathway through KEGG orthologs, so not all of it need apply to this organism.
Class: Cellular Processes > Cellular community - prokaryotes

Quorum sensing (QS) is a regulatory system that allows bacteria to share information about cell density and adjust gene expression accordingly. All QS bacteria produce and release chemical signal molecules called autoinducers (AIs) that increase in concentration as a function of cell density. The most commonly studied AIs belong to one of the following three categories: acylated homoserine lactones, also referred to as AI-1, used by Gram-negative bacteria; peptide signals, used by Gram-positive bacteria; and AI-2, used by both Gram-negative and Gram-positive bacteria. QS can be divided into at least 4 steps: production of AIs by the bacterial cell; release of AIs, either actively or passively, into the surrounding environment; recognition of AIs by specific receptors; and leading to changes in gene regulation once they exceed a threshold concentration. The processes controlled by QS include virulence, competence, conjugation, antibiotic production, motility, sporulation, and biofilm formation.

Interactions and regulation (reference wiring, genes placed by orthology):
- Key: -> activation, -| inhibition, => induced expression, =| repressed expression, --- binding, -+- dissociation, ..> indirect effect, -/- lost interaction, ... state change.
- WJ16_08660 [lasR] => WJ16_02265 [trpE]; WJ16_02260 [trpG]; WJ16_28080 [rhlI]
- WJ16_30485 [qseC] -> WJ16_30480 [qseB]; WJ16_11870 [kdpE] (phosphorylation)
- WJ16_30480 [qseB] => WJ16_00865 [flhD]/WJ16_17480 [flhD]; WJ16_00870 [flhC]
- WJ16_28080 [rhlI] is linked to WJ16_28070 [solR] via N-Octanoyl-L-homoserine lactone
- WJ16_28070 [solR] => WJ16_28080 [rhlI]
- WJ16_28070 [solR] ..> WJ16_18675 [zmpA]; WJ16_29865 [zmpB]; WJ16_17525 [aidA]; WJ16_20680 [bcl]/WJ16_20685 [bcl]/WJ16_20690 [bcl]
- WJ16_21910 [rpfF] is linked to WJ16_21905 [gmr] via cis-2-Dodecenoic acid
- WJ16_21905 [gmr] ..> WJ16_18675 [zmpA]; WJ16_29865 [zmpB]; WJ16_17525 [aidA]; WJ16_20680 [bcl]/WJ16_20685 [bcl]/WJ16_20690 [bcl]
- WJ16_13045 [crp]/WJ16_17955 [crp] => WJ16_13335 [zur]
- WJ16_28070 [solR] => WJ16_05670 [qsmR]; WJ16_28140 [toxJ]
- WJ16_28140 [toxJ] => WJ16_28105 [ribA]; WJ16_04420 [ribD]; WJ16_24425 [TC.BAT2]; WJ16_00260 [oprM] group (WJ16_00260 [oprM], WJ16_07005 [oprM], WJ16_07280 [oprM], WJ16_08150 [oprM], WJ16_08640 [oprM], WJ16_10630 [oprM], WJ16_13375 [oprM], WJ16_16425 [oprM], WJ16_17260 [oprM])
- WJ16_05670 [qsmR] => WJ16_00870 [flhC]; WJ16_00865 [flhD]/WJ16_17480 [flhD]

Genes:
- WJ16_07410: RNA-binding protein hfq [K03666]
- WJ16_09265: RNA-binding protein hfq [K03666]
- WJ16_08660: hypothetical protein [K18304]
- WJ16_02265: anthranilate synthase [K01657; EC 4.1.3.27]
- WJ16_02260: anthranilate synthase subunit II [K01658; EC 4.1.3.27]
- WJ16_28080: acyl-homoserine-lactone synthase [K13061; EC 2.3.1.184]
- WJ16_30035: MFS transporter [K18100; EC 2.4.1.-]
- WJ16_30025: glycosyl transferase family 1 [K18101; EC 2.4.1.-]
- WJ16_04030: rhamnosyltransferase [K12990; EC 2.4.1.-]
- WJ16_30015: rhamnosyltransferase [K12990; EC 2.4.1.-]
- WJ16_03305: phospho-2-dehydro-3-deoxyheptonate aldolase [K01626; EC 2.5.1.54]
- WJ16_08980: phospho-2-dehydro-3-deoxyheptonate aldolase [K01626; EC 2.5.1.54]
- WJ16_32200: phospho-2-dehydro-3-deoxyheptonate aldolase [K01626; EC 2.5.1.54]
- WJ16_30485: hypothetical protein [K07645; EC 2.7.13.3]
- WJ16_30480: two-component system response regulator [K07666]
- WJ16_00865: transcriptional regulator [K02403]
- WJ16_17480: hypothetical protein [K02403]
- WJ16_00870: transcriptional regulator [K02402]
- WJ16_11870: two-component system response regulator [K07667]
- WJ16_05825: ABC transporter substrate-binding protein [K02055]
- WJ16_08480: ABC transporter substrate-binding protein [K02055]
- WJ16_19675: spermidine/putrescine ABC transporter substrate-binding protein [K02055]
- WJ16_23700: spermidine/putrescine ABC transporter substrate-binding protein [K02055]
- WJ16_27105: spermidine/putrescine ABC transporter substrate-binding protein [K02055]
- WJ16_05815: ABC transporter permease [K02053]
- WJ16_05820: ABC transporter permease [K02053]
- WJ16_08495: ABC transporter permease [K02053]
- WJ16_19665: polyamine ABC transporter permease [K02053]
- WJ16_23710: polyamine ABC transporter permease [K02053]
- WJ16_08490: ABC transporter permease [K02054]
- WJ16_19670: polyamine ABC transporter substrate-binding protein [K02054]
- WJ16_23705: polyamine ABC transporter substrate-binding protein [K02054]
- WJ16_05810: ABC transporter ATP-binding protein [K02052]
- WJ16_08485: spermidine/putrescine ABC transporter ATP-binding protein [K02052]
- WJ16_19680: Fe3+/spermidine/putrescine ABC transporter ATP-binding protein [K02052]
- WJ16_23695: Fe3+/spermidine/putrescine ABC transporter ATP-binding protein [K02052]
- WJ16_00430: ABC transporter permease [K01999]
- WJ16_00445: branched-chain amino acid ABC transporter substrate-binding protein [K01999]
- WJ16_00565: branched chain amino acid ABC transporter substrate-binding protein [K01999]
- WJ16_01000: branched chain amino acid ABC transporter substrate-binding protein [K01999]
- WJ16_05495: branched chain amino acid ABC transporter substrate-binding protein [K01999]
- WJ16_11730: ABC transporter permease [K01999]
- WJ16_12735: branched-chain amino acid ABC transporter substrate-binding protein [K01999]
- WJ16_19740: branched chain amino acid ABC transporter substrate-binding protein [K01999]
- WJ16_20660: branched chain amino acid ABC transporter substrate-binding protein [K01999]
- WJ16_21575: branched chain amino acid ABC transporter substrate-binding protein [K01999]
- WJ16_22075: ABC transporter substrate-binding protein [K01999]
- WJ16_24545: branched chain amino acid ABC transporter substrate-binding protein [K01999]
- WJ16_25800: branched chain amino acid ABC transporter substrate-binding protein [K01999]
- WJ16_29625: branched chain amino acid ABC transporter substrate-binding protein [K01999]
- WJ16_31065: branched chain amino acid ABC transporter substrate-binding protein [K01999]
- WJ16_00435: ABC transporter permease [K01997]
- WJ16_00450: ABC transporter permease [K01997]
- WJ16_06830: ABC transporter permease [K01997]
- WJ16_12835: ABC transporter permease [K01997]
- WJ16_22080: ABC transporter permease [K01997, K01998]
- WJ16_29620: branched-chain amino acid transporter permease subunit LivH [K01997]
- WJ16_00440: ABC transporter permease [K01998]
- WJ16_00455: hypothetical protein [K01995, K01998]
- WJ16_06835: branched-chain amino acid ABC transporter permease [K01998]
- WJ16_12830: ABC transporter ATP-binding protein [K01998]
- livM (WJ16_29615): branched-chain amino acid ABC transporter permease [K01998]
- WJ16_00420: ABC transporter ATP-binding protein [K01995]
- WJ16_06840: ABC transporter ATP-binding protein [K01995]
- WJ16_12825: ABC transporter ATP-binding protein [K01995]
- WJ16_22085: ABC transporter ATP-binding protein [K01995]
- livG (WJ16_29610): ABC transporter ATP-binding protein [K01995]
- WJ16_00425: ABC transporter ATP-binding protein [K01996]
- WJ16_00460: ABC transporter ATP-binding protein [K01996]
- WJ16_06845: ABC transporter ATP-binding protein [K01996]
- WJ16_12820: ABC transporter ATP-binding protein [K01996]
- WJ16_22090: ABC transporter ATP-binding protein [K01996]
- livF (WJ16_29605): ABC transporter ATP-binding protein [K01996]
- WJ16_19650: AttM/AiiB [K13075; EC 3.1.1.81]
- WJ16_28070: LuxR family transcriptional regulator [K19666]
- WJ16_21910: enoyl-CoA hydratase [K13816]
- WJ16_21905: RNase II stability modulator [K14051; EC 3.1.4.52]
- WJ16_18675: peptidase M4 [K20273]
- WJ16_29865: peptidase [K20274]
- WJ16_17525: inclusion body protein [K20275]
- WJ16_20680: fucose-binding lectin II [K20277]
- WJ16_20685: fucose-binding lectin II [K20277]
- WJ16_20690: hypothetical protein [K20277]
- WJ16_02355: long-chain fatty acid--CoA ligase [K01897; EC 6.2.1.3]
- WJ16_07420: long-chain fatty acid--CoA ligase [K01897; EC 6.2.1.3]
- WJ16_13135: AMP-binding protein [K01897; EC 6.2.1.3]
- WJ16_17220: long-chain fatty acid--CoA ligase [K01897; EC 6.2.1.3]
- WJ16_32110: hypothetical protein [K01897; EC 6.2.1.3]
- WJ16_13045: Crp/Fnr family transcriptional regulator [K10914]
- WJ16_17955: cyclic nucleotide-binding protein [K10914]
- WJ16_13335: Fur family transcriptional regulator [K09823]
- WJ16_05670: IclR family transcriptional regulator [K20329]
- WJ16_28140: helix-turn-helix transcriptional regulator [K20330]
- WJ16_28105: GTP cyclohydrolase [K01497; EC 3.5.4.25]
- WJ16_04420: diaminohydroxyphosphoribosylaminopyrimidine deaminase [K11752; EC 3.5.4.26, 1.1.1.193]
- WJ16_24425: hypothetical protein [K09936]
- WJ16_00260: RND transporter [K18139]
- WJ16_07005: RND transporter [K18139]
- WJ16_07280: MarR family transcriptional regulator [K18139]
- WJ16_08150: multidrug transporter [K18139]
- WJ16_08640: multidrug RND transporter [K18139]
- WJ16_10630: RND transporter [K18139]
- WJ16_13375: multidrug transporter [K18139]
- WJ16_16425: multidrug transporter [K18139]
- WJ16_17260: RND transporter [K18139]
- WJ16_31995: peptide ABC transporter substrate-binding protein [K15580]
- oppB (WJ16_31990): oligopeptide transporter permease [K15581]
- WJ16_31985: peptide ABC transporter permease [K15582]
- oppD (WJ16_31980): oligopeptide transporter ATP-binding component [K15583]
- WJ16_31975: peptide ABC transporter ATP-binding protein [K10823]
- WJ16_26340: ABC transporter substrate-binding protein [K02035]
- WJ16_27620: ABC transporter substrate-binding protein [K02035]
- WJ16_27650: ABC transporter substrate-binding protein [K02035]
- WJ16_26335: ABC transporter permease [K02033]
- WJ16_27655: peptide ABC transporter permease [K02033]
- WJ16_26330: DNA-directed RNA polymerase subunit alpha [K02034]
- WJ16_27660: D-ala-D-ala transporter subunit [K02034]
- WJ16_26325: ABC transporter [K02031, K02032]
- WJ16_27665: peptide ABC transporter ATP-binding protein [K02031]
- WJ16_27670: ABC transporter [K02032]
- WJ16_16055: insertase [K03217]
- WJ16_27510: peptidase S8 [K14645; EC 3.4.21.-]
- WJ16_01300: preprotein translocase subunit SecE [K03073]
- WJ16_11705: preprotein translocase subunit SecG [K03075]
- secY (WJ16_01470): preprotein translocase subunit SecY [K03076]
- WJ16_03215: preprotein translocase subunit YajC [K03210]
- secA (WJ16_02465): preprotein translocase subunit SecA [K03070; EC 7.4.2.8]
- WJ16_14315: signal recognition particle-docking protein FtsY [K03110]
- WJ16_14535: preprotein translocase subunit SecB [K03071]
- WJ16_02575: signal recognition particle [K03106; EC 3.6.5.4]
- WJ16_05500: phospholipase C, phosphocholine-specific [K01114; EC 3.1.4.3]
- WJ16_15010: phospholipase C, phosphocholine-specific [K01114; EC 3.1.4.3]
- WJ16_15975: phospholipase C, phosphocholine-specific [K01114; EC 3.1.4.3]
- WJ16_21115: phospholipase C, phosphocholine-specific [K01114; EC 3.1.4.3]
- WJ16_25730: phospholipase [K01114; EC 3.1.4.3]
- WJ16_26810: phosphoesterase [K01114; EC 3.1.4.3]
- WJ16_30670: phospholipase C, phosphocholine-specific [K01114; EC 3.1.4.3]
- WJ16_31955: phospholipase C, phosphocholine-specific [K01114; EC 3.1.4.3]

Compounds on the reference map, across all species:
Oxygen; Orthophosphate; Sulfate; Succinate semialdehyde; 4-Aminobutanoate; L-Noradrenaline; L-Adrenaline; L-Fucose; N-Butyryl-L-homoserine lactone; N-(3-Oxooctanoyl)homoserine lactone; N-Heptanoylhomoserine lactone; N-(3-Hydroxy-7-cis-tetradecenoyl)homoserine lactone; 2-Heptyl-3-hydroxy-quinolone; AI-2; 3',5'-Cyclic diGMP; CAI-1; N-Acyl-L-homoserine lactone; cis-11-Methyl-2-dodecenoic acid; 2-Heptyl-4(1H)-quinolone; N-(4-Coumaroyl)-L-homoserine lactone; (4S)-4-Hydroxy-5-phosphooxypentane-2,3-dione; N-(3-Hydroxybutanoyl)-L-homoserine lactone; N-Hexanoyl-L-homoserine lactone; N-(3-Oxohexanoyl)-L-homoserine lactone; N-Octanoyl-L-homoserine lactone; N-3-Hydroxyoctanoyl-L-homoserine lactone; N-3-Oxo-dodecanoyl-L-homoserine lactone; cis-2-Dodecenoic acid; AIP-1; CSP; CSP; Blp; SHP2; SHP3; cCF10; iCF10; cAD1; iAD1; ComX pheromone; PhrA pentapeptide; PhrC pentapeptide; PhrE pentapeptide; PhrF pentapeptide; PhrG pentapeptide; PhrH pentapeptide; PhrK pentapeptide; NprX peptide; PapR peptide; AIP-2; AIP-3; AIP-4; AgrD peptide; AgrD1 peptide; GBAP; R-THMF

Related pathways:
- Flagellar assembly
